Triacylglycerol biosynthesis in Geodermatophilus normandii

Class: Glycerolipid metabolism. Proteins placed by automatic annotation (unreviewed entries).

Member: diacylglycerol O-acyltransferase (EC 2.3.1.20). Genes: JD79_02217 (A0A317QI99), JD79_02862 (A0A317QLI7), JD79_02133 (A0A317QMU9), JD79_04095 (A0A317QPG9), JD79_04149 (A0A317QS65)
  an acyl-CoA + a 1,2-diacyl-sn-glycerol = a triacyl-sn-glycerol + CoA [RHEA:10868]
